L-methionine biosynthesis via de novo pathway in Lophium mytilinum

Class: Amino-acid biosynthesis. Proteins placed by automatic annotation (unreviewed entries).

Sub-pathway: L-homoserine from L-aspartate
Step 2 of 3: aspartate-semialdehyde dehydrogenase (EC 1.2.1.11). Genes: BU16DRAFT_472855 (A0A6A6Q9F0)
  L-aspartate 4-semialdehyde + phosphate + NADP(+) = 4-phospho-L-aspartate + NADPH + H(+) [RHEA:24284]
Step 3 of 3: homoserine dehydrogenase (EC 1.1.1.3). Genes: BU16DRAFT_556497 (A0A6A6R970)
  L-homoserine + NADP(+) = L-aspartate 4-semialdehyde + NADPH + H(+) [RHEA:15761]

Not placed at a step:
Other members. Genes: BU16DRAFT_516728 (A0A6A6QEJ1)
